# Sulfur metabolism - Dermabacter vaginalis
KEGG pathway dva00920
Organism: Dermabacter vaginalis (Prokaryotes > Bacteria > Actinomycetota > Dermabacter)
Projected from a reference pathway through KEGG orthologs, so not all of it need apply to this organism.
Only part of this genome's gene assignments is listed here.
Class: Metabolism > Energy metabolism

Sulfur is an essential element for life and the metabolism of organic sulfur compounds plays an important role in the global sulfur cycle. Sulfur occurs in various oxidation states ranging from +6 in sulfate to -2 in sulfide (H2S). Sulfate reduction can occur in both an energy consuming assimilatory pathway and an energy producing dissimilatory pathway. The assimilatory pathway, which is found in a wide range of organisms, produces reduced sulfur compounds for the biosynthesis of S-containing amino acids and does not lead to direct excretion of sulfide. In the dissimilatory pathway, which is restricted to obligatory anaerobic bacterial and archaeal lineages, sulfate (or sulfur) is the terminal electron acceptor of the respiratory chain producing large quantities of inorganic sulfide. Both pathways start from the activation of sulfate by reaction with ATP to form adenylyl sulfate (APS). In the assimilatory pathway APS is converted to 3'-phosphoadenylyl sulfate (PAPS) and then reduced to sulfite, and sulfite is further reduced to sulfide by the assimilatory sulfite reductase. In the dissimilatory pathway APS is directly reduced to sulfite, and sulfite is further reduced to sulfide by the dissimilatory sulfite reductase. The capacity for oxidation of sulfur is quite widespread among bacteria and archaea, comprising phototrophs and chemolithoautotrophs. The SOX (sulfur-oxidation) system is a well-known sulfur oxidation pathway and is found in both photosynthetic and non-photosynthetic sulfur-oxidizing bacteria. Green sulfur bacteria and purple sulfur bacteria carry out anoxygenic photosynthesis with reduced sulfur compounds such as sulfide and elemental sulfur, as well as thiosulfate (in some species with the SOX system), as the electron donor for photoautotrophic growth. In some chemolithoautotrophic sulfur oxidizers (such as Thiobacillus denitrificans), it has been suggested that dissimilatory sulfur reduction enzymes operate in the reverse direction, forming a sulfur oxidation pathway from sulfite to APS and then to sulfate.

Reactions:
  Thiosulfate => Sulfite. Thiosulfate + Cyanide ion <=> Sulfite + Thiocyanate (R01931, EC 2.8.1.1). Catalysed by thiosulfate/3-mercaptopyruvate sulfurtransferase: DAD186_20010.
